DNA damage response > homologous recombination repair (HR) > single-strand annealing (SSA) pathway > protein factor (RAD51B)
Avicennia marina, MapMan bin assignment (PLAZA 5.0)

Identifier: 14.3.8.1
Parent bin: DNA damage response > homologous recombination repair (HR) > single-strand annealing (SSA) pathway

Genes assigned to this bin (1):
- MSTRG.12620
